Oxidative phosphorylation in Insolitispirillum peregrinum

Class: Energy metabolism. Proteins placed by automatic annotation (unreviewed entries).

Member: cytochrome-c oxidase (EC 7.1.1.9). Genes: SAMN05421779_101381 (A0A1N7IN54), SAMN05421779_10459 (A0A1N7MDU9)
  4 Fe(II)-[cytochrome c] + O2 + 8 H(+)(in) = 4 Fe(III)-[cytochrome c] + 2 H2O + 4 H(+)(out) [RHEA:11436]
Other members. Genes: SAMN05421779_10456 (A0A1N7MDS0)
